Organism: Saccharum spontaneum
Source: MapMan bin assignment (PLAZA 5.0)

Genes assigned to this bin (6):
Sspon.01G0023750-2P, Sspon.01G0023750-2B, Sspon.01G0023750-4D, Sspon.01G0023750-3C, Sspon.01G0023750-1P, Sspon.01G0023750-1A

MapMan bin: Cytoskeleton organisation > actin and tubulin folding > Prefoldin co-chaperone complex > component PFD4
Identifier: 20.3.2.4
Parent bin: Cytoskeleton organisation > actin and tubulin folding > Prefoldin co-chaperone complex
